Organism: Azospirillum cavernae. Proteins placed by automatic annotation (unreviewed entries).

Sub-pathway: 7,8-dihydrofolate from 2-amino-4-hydroxy-6-hydroxymethyl-7,8-dihydropteridine diphosphate and 4-aminobenzoate
Step 2 of 2: tetrahydrofolate synthase (EC 6.3.2.17). Genes: D3877_15385 (A0A418VWI6)
  (6S)-5,6,7,8-tetrahydrofolyl-(gamma-L-Glu)(n) + L-glutamate + ATP = (6S)-5,6,7,8-tetrahydrofolyl-(gamma-L-Glu)(n+1) + ADP + phosphate + H(+) [RHEA:10580]

Sub-pathway: 5,6,7,8-tetrahydrofolate from 7,8-dihydrofolate
Step 1 of 1: dihydrofolate reductase (EC 1.5.1.3). Genes: D3877_15110 (A0A418VWG2)
  (6S)-5,6,7,8-tetrahydrofolate + NADP(+) = 7,8-dihydrofolate + NADPH + H(+) [RHEA:15009]

Not placed at a step:
Other members. Genes: folK (D3877_26360, A0A418VMC1)

Pathway: tetrahydrofolate biosynthesis (cofactor biosynthesis) in Azospirillum cavernae.
